# Amino acid metabolism > biosynthesis > aspartate family > aspartate-derived amino acids > methionine > L-homocysteine S-methyltransferase activities > methyl-tetrahydrofolate-dependent methionine synthase

Organism: Aegilops tauschii
Source: MapMan bin assignment (PLAZA 5.0)

Genes assigned to this bin (2):
- AET5Gv20081900
- AET4Gv20022400

Identifier: 4.1.2.2.6.2.1
Parent bin: Amino acid metabolism > biosynthesis > aspartate family > aspartate-derived amino acids > methionine > L-homocysteine S-methyltransferase activities
